Organism: Steccherinum ochraceum. Proteins placed by automatic annotation (unreviewed entries).

Other members. Genes: SPE2 (EIP91_006648, A0A4R0R5J5)

Pathway: S-adenosylmethioninamine biosynthesis (amine and polyamine biosynthesis) in Steccherinum ochraceum.
